Fatty acid beta-oxidation in Rhizobium grahamii CCGE 502

Class: Lipid metabolism. Proteins placed by automatic annotation (unreviewed entries).

Member: 3-hydroxyacyl-CoA dehydrogenase (EC 1.1.1.35). Genes: RGCCGE502_27908 (S3H6U9), RGCCGE502_21130 (S3HCF5), RGCCGE502_32147 (S3I2T6), RGCCGE502_02912 (S3ILG5)
  a (3S)-3-hydroxyacyl-CoA + NAD(+) = a 3-oxoacyl-CoA + NADH + H(+) [RHEA:22432]
